Organism: Mus musculus (translated from human by orthology)
Evidence: text mining, prediction, high-throughput screens or automatic expansion of pathway diagrams; not curated as such by hand

Text-mined or predicted regulation:
- Transcription factors without a cited paper, each regulates transcription of [this gene product]: Batf, Brca1, Max, Myc [ENCODE-proximal]; Egr1, Ets1, Vdr [PAZAR, DoRothEA confidence D]; Zbtb33 [ENCODE-proximal, ReMap, DoRothEA confidence D]

Target: Polr2e
Identifier: Q80UW8
Protein name: DNA-directed RNA polymerases I, II, and III subunit RPABC1